Zygosaccharomyces_rouxii (Yeast-Species-GEMs, models): Fatty acid biosynthesis
Organism: Zygosaccharomyces rouxii
31 reactions and 10 genes.

- acetyl-CoA + ATP + bicarbonate -> ADP + H+ + malonyl-CoA + phosphate in the mitochondrion. acetyl-Coa carboxylase (EC 6.3.4.14, 6.4.1.2), encoded by HFA1. KEGG R00742; MetaNetX MNXR95219.
- acetyl-CoA + ATP + bicarbonate -> ADP + H+ + malonyl-CoA + phosphate in the cytoplasm. acetyl-CoA carboxylase, reaction (EC 6.3.4.14), encoded by BPL1 and ACC1. KEGG R00742; MetaNetX MNXR95219.
- acetyl-CoA + 21 H+ + 7 malonyl-CoA + 14 NADPH -> 7 CO2 + 7 CoA + 7 H2O + 14 NADP(+) + palmitoyl-CoA in the cytoplasm. fatty-acyl-CoA synthase (n-C16:0CoA) (EC 2.3.1.86), encoded by FAS1 and FAS2.
- acetyl-CoA + 24 H+ + 8 malonyl-CoA + 16 NADPH -> 8 CO2 + 8 CoA + 8 H2O + 16 NADP(+) + stearoyl-CoA in the cytoplasm. fatty-acyl-CoA synthase (n-C18:0CoA) (EC 2.3.1.86), encoded by FAS1 and FAS2.
- ATP + CoA + decanoate <-> AMP + decanoyl-CoA + diphosphate in the peroxisome. fatty-acid--CoA ligase (decanoate) (EC 6.2.1.3), encoded by FAA2. MetaNetX MNXR118203.
- ATP + CoA + laurate <-> AMP + diphosphate + lauroyl-CoA in the peroxisome. fatty-acid--CoA ligase (dodecanoate) (EC 6.2.1.3), encoded by FAA2. MetaNetX MNXR120051.
- ATP + CoA + palmitate <-> AMP + diphosphate + palmitoyl-CoA in the peroxisome. fatty-acid--CoA ligase (hexadecanoate) (EC 6.2.1.3), encoded by FAA2. KEGG R01280; MetaNetX MNXR99153.
- ATP + CoA + octanoate <-> AMP + diphosphate + octanoyl-CoA in the peroxisome. fatty-acid--CoA ligase (octanoate) (EC 6.2.1.3), encoded by FAA2. MetaNetX MNXR99205.
- ATP + CoA + myristate <-> AMP + diphosphate + myristoyl-CoA in the peroxisome. fatty-acid--CoA ligase (tetradecanoate) (EC 6.2.1.3), encoded by FAA2. MetaNetX MNXR126663.
- H+ + NADPH + acetoacetyl-ACP -> NADP(+) + 3-hydroxybutanoyl-ACP in the mitochondrion. 3-oxoacyl-ACP reductase (3-hydroxybutanoyl-ACP) (EC 1.1.1.100), encoded by OAR1.
- H+ + NADPH + 3-oxo-hexanoyl-ACP -> NADP(+) + 3-hydroxyhexanoyl-ACP in the mitochondrion. 3-oxoacyl-ACP reductase (3-hydroxyhexanoyl-ACP) (EC 1.1.1.100), encoded by OAR1.
- H+ + NADPH + 3-oxo-octanoyl-ACP -> NADP(+) + 3-hydroxyoctanoyl-ACP in the mitochondrion. 3-oxoacyl-ACP reductase (3-hydroxyoctanoyl-ACP) (EC 1.1.1.100), encoded by OAR1.
- CoA + ATP + laurate <-> lauroyl-CoA + AMP + diphosphate in the endoplasmic reticulum membrane. fatty-acid--CoA ligase (dodecanoate), ER membrane (EC 6.2.1.3), encoded by FAA1. MetaNetX MNXR120051.
- CoA + ATP + myristate <-> myristoyl-CoA + AMP + diphosphate in the endoplasmic reticulum membrane. fatty-acid--CoA ligase (tetradecanoate), ER membrane (EC 6.2.1.3), encoded by FAA4 or FAA1. MetaNetX MNXR126663.
- CoA + ATP + palmitate <-> palmitoyl-CoA + AMP + diphosphate in the endoplasmic reticulum membrane. fatty-acid--CoA ligase (hexadecanoate), ER membrane (EC 6.2.1.3), encoded by FAA4 or FAA1. MetaNetX MNXR99153.
- CoA + ATP + palmitoleate <-> palmitoleoyl-CoA(4-) + AMP + diphosphate in the endoplasmic reticulum membrane. fatty-acid--CoA ligase (hexadecenoate), ER membrane (EC 6.2.1.3), encoded by FAA4 or FAA1. MetaNetX MNXR126667.
- CoA + ATP + stearate <-> stearoyl-CoA + AMP + diphosphate in the endoplasmic reticulum membrane. fatty-acid--CoA ligase (octadecanoate), ER membrane (EC 6.2.1.3), encoded by FAA4 or FAA1. MetaNetX MNXR99164.
- CoA + ATP + oleate <-> oleoyl-CoA + AMP + diphosphate in the endoplasmic reticulum membrane. fatty-acid--CoA ligase (octadecenoate), ER membrane (EC 6.2.1.3), encoded by FAA4 or FAA1. MetaNetX MNXR122919.
- CoA + ATP + laurate <-> diphosphate + AMP + lauroyl-CoA in the lipid particle. fatty-acid--CoA ligase (dodecanoate), lipid particle (EC 6.2.1.3), encoded by FAA1. MetaNetX MNXR120051.
- CoA + ATP + myristate <-> diphosphate + AMP + myristoyl-CoA in the lipid particle. fatty-acid--CoA ligase (tetradecanoate), lipid particle (EC 6.2.1.3), encoded by FAA4 or FAA1. MetaNetX MNXR126663.
- CoA + ATP + palmitate <-> diphosphate + AMP + palmitoyl-CoA in the lipid particle. fatty-acid--CoA ligase (hexadecanoate), lipid particle (EC 6.2.1.3), encoded by FAA4 or FAA1. MetaNetX MNXR99153.
- CoA + ATP + palmitoleate <-> diphosphate + AMP + palmitoleoyl-CoA(4-) in the lipid particle. fatty-acid--CoA ligase (hexadecenoate), lipid particle (EC 6.2.1.3), encoded by FAA4 or FAA1. MetaNetX MNXR126667.
- CoA + ATP + stearate <-> diphosphate + AMP + stearoyl-CoA in the lipid particle. fatty-acid--CoA ligase (octadecanoate), lipid particle (EC 6.2.1.3), encoded by FAA4 or FAA1. MetaNetX MNXR99164.
- CoA + ATP + oleate <-> diphosphate + AMP + oleoyl-CoA in the lipid particle. fatty-acid--CoA ligase (octadecenoate), lipid particle (EC 6.2.1.3), encoded by FAA4 or FAA1. MetaNetX MNXR122919.
- ATP + CoA + palmitoleate <-> AMP + diphosphate + palmitoleoyl-CoA(4-) in the peroxisome. fatty-acid--CoA ligase (hexadecenoate), peroxisome (EC 6.2.1.3), encoded by FAA2. MetaNetX MNXR126667.
- ATP + CoA + stearate <-> AMP + diphosphate + stearoyl-CoA in the peroxisome. fatty-acid--CoA ligase (octadecanoate), peroxisome (EC 6.2.1.3), encoded by FAA2. MetaNetX MNXR99164.
- ATP + CoA + oleate <-> AMP + diphosphate + oleoyl-CoA in the peroxisome. fatty-acid--CoA ligase (octadecenoate), peroxisome (EC 6.2.1.3), encoded by FAA2. MetaNetX MNXR122919.
- ATP + CoA + arachidate <-> AMP + diphosphate + icosanoyl-CoA in the cell envelope. fatty-acid--CoA ligase (arachidate), cell envelope (EC 6.2.1.3), encoded by FAA3.
- ATP + CoA + behenate <-> AMP + diphosphate + docosanoyl-CoA in the cell envelope. fatty-acid--CoA ligase (behenate), cell envelope (EC 6.2.1.3), encoded by FAA3.
- ATP + CoA + lignoceric acid <-> AMP + diphosphate + tetracosanoyl-CoA in the cell envelope. fatty-acid--CoA ligase (lignoceric acid), cell envelope (EC 6.2.1.3), encoded by FAA3. MetaNetX MNXR126665.
- ATP + CoA + cerotic acid <-> AMP + diphosphate + hexacosanoyl-CoA in the cell envelope. fatty-acid--CoA ligase (cerotic acid), cell envelope (EC 6.2.1.3), encoded by FAA3. MetaNetX MNXR128076.